Organism: Fusarium pseudograminearum CS3096. Proteins placed by automatic annotation (unreviewed entries).

Sub-pathway: D-ribose 5-phosphate from D-ribulose 5-phosphate (non-oxidative stage)
Step 1 of 1: ribose-5-phosphate isomerase (EC 5.3.1.6). Genes: FPSE_01923 (K3W2K9)
  aldehydo-D-ribose 5-phosphate = D-ribulose 5-phosphate [RHEA:14657]

Sub-pathway: D-glyceraldehyde 3-phosphate and beta-D-fructose 6-phosphate from D-ribose 5-phosphate and D-xylulose 5-phosphate (non-oxidative stage)
Step 2 of 3: transaldolase (EC 2.2.1.2). Genes: FPSE_10587 (K3V7R7), FPSE_07708 (K3VGK1)
  D-sedoheptulose 7-phosphate + D-glyceraldehyde 3-phosphate = D-erythrose 4-phosphate + beta-D-fructose 6-phosphate [RHEA:17053]

Sub-pathway: D-ribulose 5-phosphate from D-glucose 6-phosphate (oxidative stage)
Step 1 of 3: glucose-6-phosphate dehydrogenase (NADP(+)) (EC 1.1.1.49); glucose-6-phosphate dehydrogenase [NAD(P)(+)] (EC 1.1.1.363). Genes: FPSE_11590 (K3V5L5)
  D-glucose 6-phosphate + NADP(+) = 6-phospho-D-glucono-1,5-lactone + NADPH + H(+) [RHEA:15841]
Step 2 of 3: 6-phosphogluconolactonase (EC 3.1.1.31). Genes: FPSE_02760 (K3UWQ7)
  6-phospho-D-glucono-1,5-lactone + H2O = 6-phospho-D-gluconate + H(+) [RHEA:12556]
Step 3 of 3: phosphogluconate dehydrogenase (NADP(+)-dependent, decarboxylating) (EC 1.1.1.44). Genes: FPSE_09068 (K3VYJ8)
  6-phospho-D-gluconate + NADP(+) = D-ribulose 5-phosphate + CO2 + NADPH [RHEA:10116]

Sub-pathway: D-xylulose 5-phosphate from D-ribulose 5-phosphate (non-oxidative stage)
Step 1 of 1: ribulose-phosphate 3-epimerase (EC 5.1.3.1). Genes: FPSE_04615 (K3VL07)
  D-ribulose 5-phosphate = D-xylulose 5-phosphate [RHEA:13677]

Pathway: pentose phosphate pathway (carbohydrate degradation) in Fusarium pseudograminearum CS3096.
